# Protein biosynthesis > ribosome biogenesis > rRNA biosynthesis > post-transcriptional rRNA modification > pseudouridylation > H/ACA small nucleolar ribonucleoprotein (snoRNP) rRNA pseudouridylation complex > pseudouridine synthase component Nap57/CBF5

Organism: Chara braunii
Source: MapMan bin assignment (PLAZA 5.0)

Genes assigned to this bin (1):
- CBR_g3460

Identifier: 17.1.1.2.2.1.1
Parent bin: Protein biosynthesis > ribosome biogenesis > rRNA biosynthesis > post-transcriptional rRNA modification > pseudouridylation > H/ACA small nucleolar ribonucleoprotein (snoRNP) rRNA pseudouridylation complex
